Organism: Arabidopsis thaliana
Source: MapMan bin assignment (MapMan store resource 532) (part 2 of 2)

Homeobox transcription factor superfamily, continued:
HAT1 KNAT3 LD HB24 HB27 AT4G26920 HAT2 WOX12 WOX5 PFS2 HB51 HDG8 PHV HB33 HB53 ATHB54 PRS HDG3 PDF2 HB17 AT4G03250 HB-7 KNAT7 HB5 HB23
HDG7 HDG10 HB-1 WOX7 ATHB13 WOX2 AT5G46010 HB-12 HB18 HDG4 HB52 RPL WOX13 BLH2 HB16 HB20 HB-2 PRHA MIF2 BLH11 HB6 WOX1 MIF1 HDG1 ATHB-15
AT4G03090 HAT9 GL2 BLH5 KNAT2 HB-8

Transcription factor (172):
AIB, AIF1, ALC, AMS, AT1G01260, AT1G03040, AT1G05710, AT1G05805, AT1G06170, AT1G09250, AT1G10100, AT1G10120, AT1G10585, AT1G10586, AT1G10610, AT1G12540, AT1G22490, AT1G23965, AT1G23995, AT1G27660, AT1G29950, AT1G30670, AT1G31050, AT1G49830, AT1G61660,
AT1G62975, AT1G68240, AT1G68810, AT1G68920, AT1G70270, AT1G72210, AT2G14760, AT2G18969, AT2G20100, AT2G22750, AT2G22760, AT2G31210, AT2G31215, AT2G31220, AT2G31730, AT2G34820, AT2G40200, AT2G41130, AT2G42300, AT2G43140, AT2G46810, AT3G06590, AT3G07340, AT3G17100, AT3G19500,
AT3G20640, AT3G21330, AT3G22100, AT3G23690, AT3G56770, AT3G57800, AT3G61950, AT4G00870, AT4G01460, AT4G05170, AT4G16430, AT4G20970, AT4G25400, AT4G25410, AT4G28790, AT4G28800, AT4G28811, AT4G28815, AT4G29100, AT4G29930, AT4G30180, AT4G30410, AT4G37850, AT4G38070, AT5G01305,
AT5G09460, AT5G10570, AT5G43175, AT5G48560, AT5G50010, AT5G50915, AT5G51780, AT5G51790, AT5G56960, AT5G57150, AT5G62610, AT5G64980, AT5G65320, ATMYC1, B70, BEE1, BEE2, BEE3, bHLH071, bHLH093, BHLH100, BHLH101, bHLH104, bHLH11, bHLH115,
bHLH121, BHLH32, bHLH34, bHLH38, bHLH39, BHLH92, BIM1, BIM2, BIM3, BNQ2, BNQ3, BPEp, BS1, CES, CIB1, CIB5, DYT1, EGL3, FBH1, FBH2, FBH3, FBH4, FMA, FRU, GL3,
HBI1, HEC1, HEC2, HEC3, HFR1, IBH1, ICE1, ILR3, IND, KDR, LRL1, LRL2, LRL3, MEE8, MUTE, MYC2, MYC3, MYC4, NAI1, NIG1, P1R1, P1R3, PAR1, PAR2, PIF3,
PIF4, PIF7, PIL1, PIL2, PIL5, PIL6, PRE1, PRE5, PYE, RGE1, RHD6, RSL1, RSL2, RSL4, SAC51, SCRM2, SPCH, SPT, TT8, UNE10, UNE12, UPB1

Transcription factor (3):
AT2G37120, AT3G09735, AT3G53370

Transcription factor (7):
- BPC1 (basic pentacysteine1)
- BPC2 (basic pentacysteine 2)
- BPC3 (BASIC PENTACYSTEINE protein)
- BPC4 (basic pentacysteine 4)
- BPC5 (basic pentacysteine 5)
- BPC6 (basic pentacysteine 6)
- BPC7 (basic pentacysteine 7)

Transcription factor (9):
AT1G03350, AT1G10720, AT1G26300, AT1G69030, AT2G10950, AT3G24820, AT3G49800, AT4G13110, AT5G65910

Transcription factor (2):
VOZ1, VOZ2

Phosphatase-type transcription factor (6):
- AT1G48040 (Protein phosphatase 2C family protein)
- AT3G17250 (Protein phosphatase 2C family protein)
- AT3G51470 (Protein phosphatase 2C family protein)
- AT3G62260 (Protein phosphatase 2C family protein)
- DBP1 (DNA-binding protein phosphatase 1)
- PP2CG1 (Protein phosphatase 2C family protein)

Transcription factor (8):
BZR1, BEH1, BEH4, BAM7, BES1, BMY2, BEH2, BEH3

Transcription factor (1):
LFY

Transcription factor (6):
- PLIM2a (GATA type zinc finger transcription factor family protein)
- PLIM2b (GATA type zinc finger transcription factor family protein)
- PLIM2c (GATA type zinc finger transcription factor family protein)
- WLIM1 (GATA type zinc finger transcription factor family protein)
- WLIM2a (GATA type zinc finger transcription factor family protein)
- WLIM2b (GATA type zinc finger transcription factor family protein)

Transcription factor (3):
- AT4G26170 (transcription factor)
- AT5G56770 (transcription repressor-like protein)
- ET2 (effector of transcription2)

BZIP transcription factor superfamily (83):
- BOP1 (Ankyrin repeat family protein / BTB/POZ domain-containing protein)
- AT4G18690 (delay of germination protein)
- ABF3 (abscisic acid responsive elements-binding factor 3)
- GBF2 (G-box binding factor 2)
- RAS1 (RESPONSE TO ABA AND SALT 1)
- BZO2H1 (bZIP transcription factor family protein)
- bZIP43 (basic leucine-zipper 43)
- bZIP68 (basic region/leucine zipper transcription factor 68)
- bZIP75 (basic leucine-zipper 75)
- ABF1 (abscisic acid responsive element-binding factor 1)
- AT3G14880 (transcription factor-like protein)
- ABF2 (abscisic acid responsive elements-binding factor 2)
- BZIP53 (basic region/leucine zipper motif 53)
- FD (Basic-leucine zipper (bZIP) transcription factor family protein)
- AT4G18650 (transcription factor-like protein)
- GBF3 (G-box binding factor 3)
- bZIP58 (basic leucine-zipper 58)
- BOP2 (Ankyrin repeat family protein / BTB/POZ domain-containing protein)
- bZIP7 (basic leucine-zipper 7)
- BZIP9 (basic leucine zipper 9)
- AT1G35490 (bZIP family transcription factor)
- bZIP2 (basic leucine-zipper 2)
- AREB3 (ABA-responsive element binding protein 3)
- AT5G04840 (bZIP protein)
- AT2G13150 (Basic-leucine zipper (bZIP) transcription factor family protein)
- AT2G31370 (Basic-leucine zipper (bZIP) transcription factor family protein)
- bZIP48 (basic leucine-zipper 48)
- TGA1 (bZIP transcription factor family protein)
- AT1G06070 (Basic-leucine zipper (bZIP) transcription factor family protein)
- AT4G06598 (basic-leucine zipper (bZIP) transcription factor family protein)
- AT2G40620 (Basic-leucine zipper (bZIP) transcription factor family protein)
- AT4G18680 (delay of germination protein)
- HY5 (Basic-leucine zipper (bZIP) transcription factor family protein)
- BZIP24 (basic leucine zipper 24)
- BZIP49 (basic region/leucine zipper motif protein 49)
- BZIP28 (Basic-leucine zipper (bZIP) transcription factor family protein)
- AT1G58110 (Basic-leucine zipper (bZIP) transcription factor family protein)
- bZIP44 (basic leucine-zipper 44)
- BZIP17 (Basic-leucine zipper (bZIP) transcription factor family protein)
- TGA9 (bZIP transcription factor family protein)
- BZIP61 (Basic-leucine zipper (bZIP) transcription factor family protein)
- TGA6 (TGACG motif-binding factor 6)
- bZIP52 (basic leucine-zipper 52)
- AT2G21230 (Basic-leucine zipper (bZIP) transcription factor family protein)
- bZIP42 (basic leucine-zipper 42)
- AT4G18660 (delay of germination protein)
- DPBF2 (Basic-leucine zipper (bZIP) transcription factor family protein)
- bZIP19 (Basic-leucine zipper (bZIP) transcription factor family protein)
- TGA10 (bZIP transcription factor family protein)
- EEL (Basic-leucine zipper (bZIP) transcription factor family protein)
- AHBP-1B (bZIP transcription factor family protein)
- TGA4 (TGACG motif-binding factor 4)
- AT5G44080 (Basic-leucine zipper (bZIP) transcription factor family protein)
- BZIP34 (Basic-leucine zipper (bZIP) transcription factor family protein)
- bZIP70 (basic leucine-zipper 70)
- ABI5 (Basic-leucine zipper (bZIP) transcription factor family protein)
- GBF1 (G-box binding factor 1)
- GBF6 (G-box binding factor 6)
- bZIP5 (basic leucine-zipper 5)
- VIP1 (VIRE2-interacting protein 1)
- PAN (bZIP transcription factor family protein)
- bZIP3 (basic leucine-zipper 3)
- bZIP4 (basic leucine-zipper 4)
- BZO2H3 (bZIP transcription factor family protein)
- bZIP1 (basic leucine-zipper 1)
- AT4G38900 (Basic-leucine zipper (bZIP) transcription factor family protein)
- AT5G42910 (Basic-leucine zipper (bZIP) transcription factor family protein)
- AT1G19490 (Basic-leucine zipper (bZIP) transcription factor family protein)
- bZIP6 (basic leucine-zipper 6)
- BZIP25 (basic leucine zipper 25)
- TGA3 (transcription factor TGA3)
- BZIP27 (basic region/leucine zipper motif 27)
- HYH (HY5-homolog)
- ZW2 (transcription factor-like protein)
- GBF4 (G-box binding factor 4)
- OBF5 (OCS-element binding factor 5)
- BZIP60 (basic region/leucine zipper motif 60)
- bZIP23 (Basic-leucine zipper (bZIP) transcription factor family protein)
- bZIP16 (basic region/leucine zipper transcription factor 16)
- ABF4 (ABRE binding factor 4)
- bZIP (basic leucine-zipper 8)
- TGA7 (bZIP transcription factor family protein)
- DOG1 (delay of germination 1)

Transcription factor (12):
- AT3G50808 (PLATZ transcription factor family protein)
- AT2G01818 (PLATZ transcription factor family protein)
- AT1G32700 (PLATZ transcription factor family protein)
- AT5G46710 (PLATZ transcription factor family protein)
- AT3G60670 (PLATZ transcription factor family protein)
- AT1G43000 (PLATZ transcription factor family protein)
- AT1G76590 (PLATZ transcription factor family protein)
- AT1G21000 (PLATZ transcription factor family protein)
- AT2G27930 (PLATZ transcription factor family protein)
- AT4G17900 (PLATZ transcription factor family protein)
- AT1G31040 (PLATZ transcription factor family protein)
- AT2G12646 (PLATZ transcription factor family protein)

Transcription factor (2):
- ULT2 (Developmental regulator, ULTRAPETALA)
- ULT1 (Developmental regulator, ULTRAPETALA)

Transcription factor (13):
JAZ1 JAZ10 JAZ11 JAZ12 JAZ3 JAZ4 JAZ5 JAZ6 JAZ7 JAZ8 TIFY10B TIFY7 TIFY8

Transcription factor (18):
AT3G59470, FRS7, FRS8, FRS6, FRS12, FRS10, FRS5, FRS4, FRS1, FAR1, FRS9, FRS11, AT4G12850, AT3G07500, AT2G43280, FRS3, FRS2, FHY3

Transcription factor (10):
LRP1, SHI, SRS3, SRS4, SRS5, SRS6, SRS7, SRS8, STY1, STY2

Transcription factor (1):
SAP

Transcription factor (4):
AT2G48160, AT3G63070, AT5G08230, HUA2

Transcription factor (2):
- NF-YC13 (nuclear factor Y, subunit C13)
- NF-YC10 (nuclear factor Y, subunit C10)

Plant-specific transcription factor (10):
- LSH9 (LIGHT-DEPENDENT SHORT HYPOCOTYLS-like protein (DUF640))
- LSH3 (LIGHT-DEPENDENT SHORT HYPOCOTYLS-like protein (DUF640))
- LSH1 (LIGHT-DEPENDENT SHORT HYPOCOTYLS-like protein (DUF640))
- LSH6 (LIGHT-DEPENDENT SHORT HYPOCOTYLS-like protein (DUF640))
- LSH4 (LIGHT-DEPENDENT SHORT HYPOCOTYLS-like protein (DUF640))
- LSH5 (LIGHT-DEPENDENT SHORT HYPOCOTYLS-like protein (DUF640))
- LSH7 (LIGHT-DEPENDENT SHORT HYPOCOTYLS-like protein (DUF640))
- LSH2 (LIGHT-DEPENDENT SHORT HYPOCOTYLS-like protein (DUF640))
- LSH8 (LIGHT-DEPENDENT SHORT HYPOCOTYLS-like protein (DUF640))
- LSH10 (LIGHT-DEPENDENT SHORT HYPOCOTYLS-like protein (DUF640))

NF-Y transcription factor complex (30):
- LEC1 (Histone superfamily protein)
- NF-YA1 (nuclear factor Y, subunit A1)
- NF-YA10 (nuclear factor Y, subunit A10)
- NF-YA2 (nuclear factor Y, subunit A2)
- NF-YA3 (nuclear factor Y, subunit A3)
- NF-YA4 (nuclear factor Y, subunit A4)
- NF-YA5 (nuclear factor Y, subunit A5)
- NF-YA6 (nuclear factor Y, subunit A6)
- NF-YA7 (nuclear factor Y, subunit A7)
- NF-YA8 (nuclear factor Y, subunit A8)
- NF-YA9 (nuclear factor Y, subunit A9)
- NF-YB1 (nuclear factor Y, subunit B1)
- NF-YB10 (nuclear factor Y, subunit B10)
- NF-YB2 (nuclear factor Y, subunit B2)
- NF-YB3 (nuclear factor Y, subunit B3)
- NF-YB4 (nuclear factor Y, subunit B4)
- NF-YB5 (nuclear factor Y, subunit B5)
- NF-YB6 (nuclear factor Y, subunit B6)
- NF-YB7 (nuclear factor Y, subunit B7)
- NF-YB8 (nuclear factor Y, subunit B8)
- NF-YC1 (nuclear factor Y, subunit C1)
- NF-YC12 (nuclear factor Y, subunit C12)
- NF-YC2 (nuclear factor Y, subunit C2)
- NF-YC3 (nuclear factor Y, subunit C3)
- NF-YC4 (nuclear factor Y, subunit C4)
- NF-YC5 (nuclear factor Y, subunit C5)
- NF-YC6 (nuclear factor Y, subunit C6)
- NF-YC7 (nuclear factor Y, subunit C7)
- NF-YC8 (nuclear factor Y, subunit C8)
- NF-YC9 (nuclear factor Y, subunit C9)

B3 transcription factor superfamily (127):
AT5G38500, AT4G03170, AT2G35310, AT2G24645, TEM1, AT5G66980, ARF13, AT1G10455, AT5G26805, AT5G58280, AT3G18960, REM1, AT2G31420, AT2G24700, AT1G20600, NGA1, AT3G19184, ARF14, AT3G24850, ARF23, AT5G25475, AT1G05920, NGA3, MP, AT4G31640,
AT2G31460, AT5G18090, AT5G32460, AT1G50190, NGA2, AT4G05630, VAL3, AT1G26680, DPA4, RTV1, ABS2, AT5G54067, NPH4, HSI2, LEC2, AT3G49610, AT2G24680, ARF11, AT2G16210, ARF16, ARF8, AT1G16640, ARF21, AT1G78640, VRN1,
AT5G60142, AT4G31660, FUS3, AT4G01580, ARF19, AT1G05930, AT5G57720, AT4G31620, AT3G53310, RAV1, ARF2, AT2G21920, AT2G31720, ARF20, AT5G09780, AT5G24050, ARF9, RAV2, ETT, AT1G51120, AT2G32645, ARF17, AT3G11580, AT4G31690, AT4G31630,
AT4G31680, ARF4, ARF1, AT2G27410, AT1G51970, AT2G24650, AT1G08985, AT5G46915, AT5G25470, AT4G02870, ARF15, AT2G13985, AT5G42700, AT1G78635, AT1G50680, AT3G06160, AT1G32030, AT2G24670, AT5G38490, ARF6, AT1G49475, AT2G32905, HSL1, AT2G33720, REM22,
AT4G34400, AT4G31650, AT4G33280, AT2G24681, AT3G28853, EDF3, ARF18, AT4G31615, AT1G05615, AT4G12617, AT5G60130, AT2G18810, NGA4, AT4G03160, AT2G24696, MEE45, ARF22, AT1G50220, ARF12, AT5G60140, VDD, AT3G06220, ABI3, AT1G43171, AT2G24690,
AT3G46770, ARF10

GRF-GIF transcription factor complex (12):
- GRF6
- GRF7
- AN3 (SSXT family protein)
- GRF5
- GRF8
- GIF3 (GRF1-interacting factor 3)
- GRF3
- GRF1
- GRF2
- GRF9
- GRF4 (growth-regulating factor 4)
- GIF2 (GRF1-interacting factor 2)

Repression (37):
AFP1, AFP2, AFP3, AT1G27461, AT1G29010, AT2G20080, AT2G34010, AT2G42370, AT3G07255, AT3G24150, AT3G27250, AT3G48510, AT3G58110, AT4G14720, AT4G28840, AT4G32295, AT5G40790, AT5G40800, AT5G50360, AT5G63350, LUG, LUH, NFXL1, NFXL2, NINJA,
PPD1, SEU, SLK1, SLK2, SLK3, SPL, TMAC2, TPL, TPR1, TPR2, TPR3, WSIP2

Co-activator (12):
AT1G17790, AT5G46550, BET10, BET9, GTE2, GTE3, GTE4, GTE6, GTE7, GTE8, IMB1, NPX1

Co-activator (3):
KIWI AT5G09240 KELP

Co-regulator (18):
OFP2, OFP13, OFP4, OFP1, OFP14, OFP6, OFP8, OFP7, OFP11, OFP15, OFP12, AT2G36026, OFP5, AT4G04025, OFP3, OFP16, OFP10, OFP18

Co-regulator (4):
AT1G50590 AT2G43120 AT3G59260 PRN

Co-regulator (4):
- TTA2 (fibronectin type III domain protein (DUF1423))
- OBE1 (potyvirus VPg interacting protein (DUF1423))
- OBE2 (potyvirus VPg interacting protein (DUF1423))
- TTA1 (class I heat shock protein, putative (DUF1423))

NIN-like transcription factor superfamily (15):
RKD5 AT1G64530 NLP7 RKD4 RKD2 RKD1 AT3G59580 AT1G76350 AT4G35270 AT2G43500 AT2G17150 AT1G20640 RKD3 AT5G16100 AT4G38340

AP2/ERF transcription factor superfamily (140):
- TOE2 (target of early activation tagged (EAT) 2)
- ERF4 (ethylene responsive element binding factor 4)
- CRF11 (Integrase-type DNA-binding superfamily protein)
- AT1G01250 (Integrase-type DNA-binding superfamily protein)
- AIL6 (AINTEGUMENTA-like 6)
- PLT1 (Integrase-type DNA-binding superfamily protein)
- RAP2.12 (uncharacterized protein)
- AT4G13040 (Integrase-type DNA-binding superfamily protein)
- AT2G20350 (Integrase-type DNA-binding superfamily protein)
- AT1G12630 (Integrase-type DNA-binding superfamily protein)
- AT3G60490 (Integrase-type DNA-binding superfamily protein)
- AT1G36060 (Integrase-type DNA-binding superfamily protein)
- TEM1 (AP2/B3 transcription factor family protein)
- RAP2.9 (uncharacterized protein)
- AT1G64380 (Integrase-type DNA-binding superfamily protein)
- ORA59 (octadecanoid-responsive AP2/ERF 59)
- CRF5 (cytokinin response factor 5)
- CRF2 (cytokinin response factor 2)
- LEP (Integrase-type DNA-binding superfamily protein)
- PUCHI (Integrase-type DNA-binding superfamily protein)
- ERF13 (ethylene-responsive element binding factor 13)
- ERF73 (Integrase-type DNA-binding superfamily protein)
- AT5G07580 (ethylene-responsive transcription factor)
- AT5G51190 (Integrase-type DNA-binding superfamily protein)
- RAP2.2 (uncharacterized protein)
- SHN1 (Integrase-type DNA-binding superfamily protein)
- HRD (Integrase-type DNA-binding superfamily protein)
- TOE3 (target of early activation tagged (EAT) 3)
- WRI1 (Integrase-type DNA-binding superfamily protein)
- DREB19 (Integrase-type DNA-binding superfamily protein)
- RAV2 (uncharacterized protein)
- CBF2 (C-repeat/DRE binding factor 2)
- SHN3 (Integrase-type DNA-binding superfamily protein)
- ERF8 (ethylene response factor 8)
- AT3G16280 (Integrase-type DNA-binding superfamily protein)
- AP2 (Integrase-type DNA-binding superfamily protein)
- ERF1 (ethylene response factor 1)
- ABI4 (Integrase-type DNA-binding superfamily protein)
- WRI4 (Integrase-type DNA-binding superfamily protein)
- SHN2 (Integrase-type DNA-binding superfamily protein)
- RAP2.11 (uncharacterized protein)
- AT1G50680 (AP2/B3 transcription factor family protein)
- ddf2 (Integrase-type DNA-binding superfamily protein)
- AT1G71450 (Integrase-type DNA-binding superfamily protein)
- AT3G57600 (Integrase-type DNA-binding superfamily protein)
- AT5G07310 (Integrase-type DNA-binding superfamily protein)
- ERF110 (ethylene response factor 110)
- AT5G67010 (Integrase-type DNA-binding superfamily protein)
- RRTF1 (redox responsive transcription factor 1)
- DREB2A (DRE-binding protein 2A)
- Rap2.6L (uncharacterized protein)
- RAP2.7 (uncharacterized protein)
- CRF3 (cytokinin response factor 3)
- RAP2.6 (uncharacterized protein)
- AT1G22190 (Integrase-type DNA-binding superfamily protein)
- AT5G65130 (Integrase-type DNA-binding superfamily protein)
- PLT2 (Integrase-type DNA-binding superfamily protein)
- DRNL (DORNROSCHEN-like protein)
- AT1G22810 (Integrase-type DNA-binding superfamily protein)
- AT5G18450 (Integrase-type DNA-binding superfamily protein)
- AT5G67000 (Integrase-type DNA-binding superfamily protein)
- RAP2.4 (uncharacterized protein)
- SMZ (Integrase-type DNA-binding superfamily protein)
- ABR1 (Integrase-type DNA-binding superfamily protein)
- SNZ (Integrase-type DNA-binding superfamily protein)
- RAP2.10 (uncharacterized protein)
- ERF14 (Ethylene-responsive element binding factor 14)
- tny (Integrase-type DNA-binding superfamily protein)
- CRF12 (AP2 domain-containing transcription factor family protein)
- ESE3 (Integrase-type DNA-binding superfamily protein)
- CBF4 (C-repeat-binding factor 4)
- DDF1 (Integrase-type DNA-binding superfamily protein)
- AT2G44940 (Integrase-type DNA-binding superfamily protein)
- ORA47 (Integrase-type DNA-binding superfamily protein)
- AT1G71520 (Integrase-type DNA-binding superfamily protein)
- ERF-1 (ethylene responsive element binding factor 1)
- DREB1A (dehydration response element B1A)
- AT4G13620 (Integrase-type DNA-binding superfamily protein)
- DREB2C (Integrase-type DNA-binding superfamily protein)
- AT4G28140 (Integrase-type DNA-binding superfamily protein)
- ERF3 (ethylene responsive element binding factor 3)
- AT2G40350 (Integrase-type DNA-binding superfamily protein)
- ADAP (ARIA-interacting double AP2 domain protein)
- ESE1 (Integrase-type DNA-binding superfamily protein)
- ERF5 (ethylene responsive element binding factor 5)
- DEAR3 (DREB and EAR motif protein 3)
- AT1G28160 (Integrase-type DNA-binding superfamily protein)
- AT2G41710 (Integrase-type DNA-binding superfamily protein)
- ANT (Integrase-type DNA-binding superfamily protein)
- CBF1 (C-repeat/DRE binding factor 1)
- RAV1 (uncharacterized protein)
- TINY2 (Integrase-type DNA-binding superfamily protein)
- CRF6 (cytokinin response factor 6)
- TDR1 (Integrase-type DNA-binding superfamily protein)
- ERF71 (Integrase-type DNA-binding superfamily protein)
- AT1G77200 (Integrase-type DNA-binding superfamily protein)
- ERF15 (ethylene-responsive element binding factor 15)
- CRF8 (Integrase-type DNA-binding superfamily protein)
- AT1G72570 (Integrase-type DNA-binding superfamily protein)
- CEJ1 (cooperatively regulated by ethylene and jasmonate 1)
- CRF7 (Integrase-type DNA-binding superfamily protein)
- ERF12 (ERF domain protein 12)
- BBM (Integrase-type DNA-binding superfamily protein)
- ESE2 (Integrase-type DNA-binding superfamily protein)
- AT2G33710 (Integrase-type DNA-binding superfamily protein)
- ERF11 (ERF domain protein 11)
- AT4G39780 (Integrase-type DNA-binding superfamily protein)
- EDF3 (ethylene response DNA binding factor 3)
- ERF10 (ERF domain protein 10)
- AT1G75490 (Integrase-type DNA-binding superfamily protein)
- DEAR2 (DREB and EAR motif protein 2)
- AT1G12890 (Integrase-type DNA-binding superfamily protein)
- EBP (ethylene-responsive element binding protein)
- CRF1 (cytokinin response factor 1)
- AT2G22200 (Integrase-type DNA-binding superfamily protein)
- AT5G21960 (Integrase-type DNA-binding superfamily protein)
- ERF2 (ethylene responsive element binding factor 2)
- ERF6 (ethylene responsive element binding factor 6)
- AT4G32800 (Integrase-type DNA-binding superfamily protein)
- DREB2B (DRE/CRT-binding protein 2B)
- AIL5 (AINTEGUMENTA-like 5)
- AT1G33760 (Integrase-type DNA-binding superfamily protein)
- AIL7 (AINTEGUMENTA-like 7)
- CRF10 (Integrase-type DNA-binding superfamily protein)
- AT4G16750 (Integrase-type DNA-binding superfamily protein)
- RAP2.1 (uncharacterized protein)
- AT1G51120 (AP2/B3 transcription factor family protein)
- ERF104 (ethylene response factor 104)
- AT5G61590 (Integrase-type DNA-binding superfamily protein)
- CRF9 (Integrase-type DNA-binding superfamily protein)
- AT5G52020 (Integrase-type DNA-binding superfamily protein)
- ERF7 (ethylene response factor 7)
- AT5G61890 (Integrase-type DNA-binding superfamily protein)
- ERF38 (ERF family protein 38)
- AT1G19210 (Integrase-type DNA-binding superfamily protein)
- ESR1 (Integrase-type DNA-binding superfamily protein)
- ERF53 (Integrase-type DNA-binding superfamily protein)
- CRF4 (cytokinin response factor 4)
- ERF9 (erf domain protein 9)
- AT5G43410 (Integrase-type DNA-binding superfamily protein)

AHL transcription factor superfamily (30):
- GIK (Putative AT-hook DNA-binding family protein)
- AHL22 (AT-hook motif nuclear-localized protein 22)
- AGF1 (AT-hook protein of GA feedback 1)
- AT2G42940 (Putative AT-hook DNA-binding family protein)
- AT3G04590 (AT hook motif DNA-binding family protein)
- AT4G22810 (Putative AT-hook DNA-binding family protein)
- AT1G14490 (Putative AT-hook DNA-binding family protein)
- AT4G00200 (AT hook motif DNA-binding family protein)
- AT4G25320 (AT hook motif DNA-binding family protein)
- AT2G33620 (AT hook motif DNA-binding family protein)
- ESC (Putative AT-hook DNA-binding family protein)
- AT4G22770 (AT hook motif DNA-binding family protein)
- AT1G63480 (AT hook motif DNA-binding family protein)
- AT3G61310 (AT hook motif DNA-binding family protein)
- AHL18 (AT-hook motif nuclear-localized protein 18)
- AT5G51590 (AT hook motif DNA-binding family protein)
- AHL1 (AT-hook motif nuclear-localized protein 1)
- AT4G17950 (AT hook motif DNA-binding family protein)
- AHL19 (AT-hook motif nuclear-localized protein 19)
- AT5G62260 (AT hook motif DNA-binding family protein)
- AT1G63470 (AT hook motif DNA-binding family protein)
- AT5G49700 (Putative AT-hook DNA-binding family protein)
- AT4G12050 (Putative AT-hook DNA-binding family protein)
- SOB3 (Putative AT-hook DNA-binding family protein)
- AT5G46640 (AT hook motif DNA-binding family protein)
- AGF2 (AT-hook protein of GA feedback 2)
- AT2G45850 (AT hook motif DNA-binding family protein)
- AHL20 (AT-hook motif nuclear-localized protein 20)
- AT4G17800 (Putative AT-hook DNA-binding family protein)
- AT2G36560 (AT hook motif DNA-binding family protein)

Transcription factor (8):
- AT3G16160 (Tesmin/TSO1-like CXC domain-containing protein)
- AT3G04850 (Tesmin/TSO1-like CXC domain-containing protein)
- AT5G25790 (Tesmin/TSO1-like CXC domain-containing protein)
- TCX2 (TESMIN/TSO1-like CXC 2)
- SOL1
- AT4G29000 (Tesmin/TSO1-like CXC domain-containing protein)
- AT2G20110 (Tesmin/TSO1-like CXC domain-containing protein)
- TSO1 (Tesmin/TSO1-like CXC domain-containing protein)

MapMan bin: RNA biosynthesis > transcriptional regulation
Identifier: 15.5
Parent bin: RNA biosynthesis
Child terms with annotated genes: RNA biosynthesis > transcriptional regulation > C2C2 transcription factor superfamily (102); RNA biosynthesis > transcriptional regulation > transcription factor (E2F) (6); RNA biosynthesis > transcriptional regulation > transcription factor (EIL) (6); RNA biosynthesis > transcriptional regulation > transcription factor (GRAS) (34); RNA biosynthesis > transcriptional regulation > transcription factor (HSF) (24); RNA biosynthesis > transcriptional regulation > transcription factor (MADS/AGL) (109); RNA biosynthesis > transcriptional regulation > transcription factor (C2H2-ZF) (96); RNA biosynthesis > transcriptional regulation > transcription factor (C3H-ZF) (41); RNA biosynthesis > transcriptional regulation > transcription factor (NAC) (111); RNA biosynthesis > transcriptional regulation > transcription factor (SBP) (17); RNA biosynthesis > transcriptional regulation > transcription factor (TCP) (24); RNA biosynthesis > transcriptional regulation > MYB  transcription factor superfamily (220); RNA biosynthesis > transcriptional regulation > transcription factor (Trihelix) (22); RNA biosynthesis > transcriptional regulation > transcription factor (TUB) (11); RNA biosynthesis > transcriptional regulation > WRKY transcription factor activity (81); RNA biosynthesis > transcriptional regulation > transcription factor (ARR-B) (10); RNA biosynthesis > transcriptional regulation > transcription factor (AS2/LOB) (43); RNA biosynthesis > transcriptional regulation > transcription factor (ARID) (5); RNA biosynthesis > transcriptional regulation > transcription factor (CAMTA) (6); RNA biosynthesis > transcriptional regulation > transcription factor (ELF3) (2); RNA biosynthesis > transcriptional regulation > transcription factor (GeBP) (20); RNA biosynthesis > transcriptional regulation > transcription factor (PHD) (9); RNA biosynthesis > transcriptional regulation > Homeobox  transcription factor superfamily (106); RNA biosynthesis > transcriptional regulation > transcription factor (bHLH) (172); RNA biosynthesis > transcriptional regulation > transcription factor (S1Fa) (3); RNA biosynthesis > transcriptional regulation > transcription factor (BBR/BPC) (7); RNA biosynthesis > transcriptional regulation > transcription factor (BSD) (9); RNA biosynthesis > transcriptional regulation > transcription factor (VOZ) (2); RNA biosynthesis > transcriptional regulation > phosphatase-type transcription factor (DBP) (6); RNA biosynthesis > transcriptional regulation > transcription factor (BZR) (8); RNA biosynthesis > transcriptional regulation > transcription factor (LFY) (1); RNA biosynthesis > transcriptional regulation > transcription factor (LIM) (6); RNA biosynthesis > transcriptional regulation > transcription factor (HRT) (3); RNA biosynthesis > transcriptional regulation > bZIP  transcription factor superfamily (83); RNA biosynthesis > transcriptional regulation > transcription factor (PLATZ) (12); RNA biosynthesis > transcriptional regulation > transcription factor (ULT) (2); RNA biosynthesis > transcriptional regulation > transcription factor (TIFY) (13); RNA biosynthesis > transcriptional regulation > transcription factor (FRS/FRF) (18); RNA biosynthesis > transcriptional regulation > transcription factor (SRS) (10); RNA biosynthesis > transcriptional regulation > transcription factor (SAP) (1); RNA biosynthesis > transcriptional regulation > transcription factor (HUA2) (4); RNA biosynthesis > transcriptional regulation > transcription factor (DPB3) (2); RNA biosynthesis > transcriptional regulation > plant-specific transcription factor (ALOG) (10); RNA biosynthesis > transcriptional regulation > NF-Y transcription factor complex (30); RNA biosynthesis > transcriptional regulation > B3  transcription factor superfamily (127); RNA biosynthesis > transcriptional regulation > GRF-GIF transcription factor complex (12); RNA biosynthesis > transcriptional regulation > transcriptional repression (37); RNA biosynthesis > transcriptional regulation > transcriptional co-activator (BET/GTE) (12); RNA biosynthesis > transcriptional regulation > transcriptional co-activator (P15) (3); RNA biosynthesis > transcriptional regulation > transcriptional co-regulator (OFP) (18); RNA biosynthesis > transcriptional regulation > transcriptional co-regulator (Pirin) (4); RNA biosynthesis > transcriptional regulation > transcriptional co-regulator (Oberon) (4); RNA biosynthesis > transcriptional regulation > NIN-like  transcription factor superfamily (15); RNA biosynthesis > transcriptional regulation > AP2/ERF  transcription factor superfamily (140); RNA biosynthesis > transcriptional regulation > AHL transcription factor superfamily (30); RNA biosynthesis > transcriptional regulation > transcription factor (TCX/CPP) (8)
